# Carubv10024011m.g targets

Organism: Capsella rubella
Source: PlantRegMap
Method: promoter scan with the factor's binding motif, no further support

Genes with the motif in their promoter (125):
Carubv10000798m.g Carubv10023817m.g Carubv10000578m.g Carubv10020112m.g Carubv10001052m.g Carubv10017133m.g Carubv10010254m.g Carubv10021712m.g Carubv10021640m.g Carubv10018629m.g Carubv10023758m.g Carubv10001442m.g Carubv10014368m.g Carubv10007051m.g Carubv10007521m.g Carubv10016473m.g Carubv10027096m.g Carubv10020999m.g Carubv10004837m.g Carubv10024790m.g Carubv10009921m.g Carubv10011500m.g Carubv10015502m.g Carubv10011453m.g Carubv10012236m.g
Carubv10022114m.g Carubv10027967m.g Carubv10021708m.g Carubv10015708m.g Carubv10027470m.g Carubv10015372m.g Carubv10000898m.g Carubv10000264m.g Carubv10010810m.g Carubv10025132m.g Carubv10023384m.g Carubv10021985m.g Carubv10020046m.g Carubv10000167m.g Carubv10011966m.g Carubv10021535m.g Carubv10014036m.g Carubv10000564m.g Carubv10026254m.g Carubv10012898m.g Carubv10014398m.g Carubv10005352m.g Carubv10013854m.g Carubv10023066m.g Carubv10028399m.g
Carubv10011240m.g Carubv10028694m.g Carubv10012196m.g Carubv10016997m.g Carubv10009350m.g Carubv10021517m.g Carubv10007071m.g Carubv10002104m.g Carubv10025452m.g Carubv10023967m.g Carubv10009130m.g Carubv10014153m.g Carubv10019702m.g Carubv10025607m.g Carubv10025725m.g Carubv10000876m.g Carubv10008592m.g Carubv10027219m.g Carubv10007716m.g Carubv10002523m.g Carubv10013448m.g Carubv10017005m.g Carubv10017937m.g Carubv10002096m.g Carubv10020360m.g
Carubv10005606m.g Carubv10001340m.g Carubv10007063m.g Carubv10023977m.g Carubv10020022m.g Carubv10026456m.g Carubv10027939m.g Carubv10001332m.g Carubv10000448m.g Carubv10021315m.g Carubv10019917m.g Carubv10007990m.g Carubv10020588m.g Carubv10006930m.g Carubv10012343m.g Carubv10005088m.g Carubv10014697m.g Carubv10013490m.g Carubv10014904m.g Carubv10026417m.g Carubv10005963m.g Carubv10006428m.g Carubv10001440m.g Carubv10015600m.g Carubv10026293m.g
Carubv10021631m.g Carubv10009087m.g Carubv10011939m.g Carubv10002727m.g Carubv10020338m.g Carubv10023468m.g Carubv10003434m.g Carubv10015370m.g Carubv10012159m.g Carubv10015453m.g Carubv10014937m.g Carubv10008784m.g Carubv10023963m.g Carubv10006999m.g Carubv10010065m.g Carubv10017802m.g Carubv10001113m.g Carubv10011822m.g Carubv10020646m.g Carubv10009719m.g Carubv10011542m.g Carubv10020918m.g Carubv10016585m.g Carubv10000289m.g Carubv10001344m.g
